Organism: Digitaria exilis
Source: MapMan bin assignment (PLAZA 5.0)

Genes assigned to this bin (2):
- Dexi3A01G0012030
- Dexi3B01G0012160

MapMan bin: Coenzyme metabolism > iron-sulfur cluster assembly machinery > mitochondrial ISC system > transfer phase > scaffold protein (NFU4/5)
Identifier: 7.11.2.2.2
Parent bin: Coenzyme metabolism > iron-sulfur cluster assembly machinery > mitochondrial ISC system > transfer phase
